# Mitophagy - animal - Petromyzon marinus (sea lamprey)
KEGG pathway pmrn04137
Organism: Petromyzon marinus (sea lamprey) (Eukaryotes > Animals > other Vertebrates > Jawless fishes)
Genes are placed on KEGG's reference pathway by orthology. The organism may not use every step.
Class: Cellular Processes > Transport and catabolism

[Interactions and regulation (reference wiring, genes placed by orthology)]
- AMFR activates the complex of UBA52/RPS27A/116936825 [UBB_C] + RHOT1 group (RHOT1, FKBP8, TOMM70, 116957014 [RHOT1]) by ubiquitination.
- SMURF2 activates the complex of UBA52/RPS27A/116936825 [UBB_C] + RHOT1 group by ubiquitination.
- 116957399 [TRAF2]/116957458 [TRAF2] activates the complex of UBA52/RPS27A/116936825 [UBB_C] + RHOT1 group by ubiquitination.
- MARCHF5 activates the complex of UBA52/RPS27A/116936825 [UBB_C] + RHOT1 group by ubiquitination.
- The complex of TOMM40 + TOMM70 + TOMM7 activates SIAH1, ARIH1 and BECN1.
- ARIH1 activates the complex of UBA52/RPS27A/116936825 [UBB_C] + RHOT1 group by ubiquitination.
- SIAH1 activates the complex of UBA52/RPS27A/116936825 [UBB_C] + RHOT1 group by ubiquitination.
- HUWE1 activates the complex of UBA52/RPS27A/116936825 [UBB_C] + RHOT1 group by ubiquitination.
- 116955868 [MUL1]/116955906 [MUL1] activates the complex of UBA52/RPS27A/116936825 [UBB_C] + RHOT1 group by ubiquitination.
- TBK1/116951191 [TBK1] activates SQSTM1 and OPTN by phosphorylation.
- SQSTM1 binds GABARAPL2 group (GABARAPL2, GABARAP, MAP1LC3C, MAP1LC3A, 116938086 [GABARAP], 116957106 [GABARAP], 116944227 [MAP1LC], 116954266 [MAP1LC]).
- OPTN binds GABARAPL2 group.
- 116944150 [BCL2L1] inhibits PGAM5.
- PGAM5 inhibits FUNDC1 by dephosphorylation.
- FUNDC1 binds GABARAPL2 group.
- 116942385 [USP15]/116947613 [USP15] inhibits RHOT1 group.
- RHOT1 group binds TAX1BP1, SQSTM1, OPTN and NBR1.
- TAX1BP1 binds GABARAPL2 group.
- NBR1 binds GABARAPL2 group.
- CSNK2B group (CSNK2B, 116945858 [CSNK2A], 116954157 [CSNK2A], 116956052 [CSNK2A]) inhibits FUNDC1 by phosphorylation.
- 116958779 [BNIP3] binds GABARAPL2 group.
- 116947223 [BNIP3L] binds GABARAPL2 group.
- EIF2AK3 phosphorylates EIF2S1/116945781 [EIF2S1].
- EIF2S1/116945781 [EIF2S1] activates 116951465 [ATF4].
- RRAS2 group (RRAS2, 116945466 [HRAS], 116956509 [KRAS], 116943770 [MRAS], 116946475 [MRAS]) indirectly activates 116948331 [HIF1A].
- 116948331 [HIF1A] induces expression of 116958779 [BNIP3] and 116947223 [BNIP3L].
- 116940312 [JNK]/116951012 [JNK] activates 116938655 [JUN] by phosphorylation.
- FKBP8 binds GABARAPL2 group.
- 116955868 [MUL1]/116955906 [MUL1] binds GABARAPL2 group.
- SAMM50 binds GABARAPL2 group.
- PHB2 binds GABARAPL2 group.
- RABGEF1 activates 116941038 [RAB5A] group (116941038 [RAB5A], 116941039 [RAB5A], 116948251 [RAB5A], 116948277 [RAB5A], 116948263 [RAB5B], 116943972 [RAB5C]).
- The complex of MON1A + 116949454 [CCZ1] activates RAB7A.
- FIS1 activates TBC1D15/116950656 [TBC1D15].
- TBC1D15/116950656 [TBC1D15] activates RAB7A.

[Genes]
- 116945466: GTPase HRas-like [K02833]
- UBA52 (116938419): ubiquitin-large subunit ribosomal protein L40e [K02927]
- RPS27A (116953952): ubiquitin-40S ribosomal protein S27a [K02977]
- 116945858: casein kinase II subunit alpha-like isoform X1 [K03097; EC 2.7.11.1]
- 116954157: casein kinase II subunit alpha isoform X1 [K03097; EC 2.7.11.1]
- 116956052: casein kinase II subunit alpha-like [K03097; EC 2.7.11.1]
- CSNK2B (116955303): casein kinase II subunit beta [K03115]
- 116957399: TNF receptor-associated factor 2-like isoform X1 [K03173; EC 2.3.2.27]
- 116957458: TNF receptor-associated factor 2-like isoform X1 [K03173; EC 2.3.2.27]
- EIF2S1 (116939368): eukaryotic translation initiation factor 2 subunit 1 [K03237]
- 116945781: eukaryotic translation initiation factor 2 subunit 1-like [K03237]
- 116951465: cyclic AMP-dependent transcription factor ATF-4 [K04374]
- 116940312: mitogen-activated protein kinase 8 isoform X1 [K04440; EC 2.7.11.24]
- 116951012: mitogen-activated protein kinase 8-like isoform X1 [K04440; EC 2.7.11.24]
- 116938655: transcription factor jun-B-like [K04448]
- SIAH1 (116944178): E3 ubiquitin-protein ligase SIAH1 [K04506; EC 2.3.2.27]
- 116944150: Bcl-2-like 1 (apoptosis regulator Bcl-X) [K04570]
- SMURF2 (116949646): LOW QUALITY PROTEIN: E3 ubiquitin-protein ligase SMURF2-like [K04678; EC 2.3.2.26]
- TBK1 (116947410): serine/threonine-protein kinase TBK1 [K05410; EC 2.7.11.10]
- 116951191: serine/threonine-protein kinase TBK1-like [K05410; EC 2.7.11.10]
- SAMM50 (116945627): outer membrane protein insertion porin family [K07277]
- 116956509: GTPase HRas [K07827]
- RRAS2 (116955764): ras-related protein R-Ras2 [K07830]
- 116943770: ras-related protein M-Ras-like [K07831]
- 116946475: ras-related protein M-Ras-like isoform X1 [K07831]
- RHOT1 (116946210): mitochondrial Rho GTPase 1 [K07870; EC 3.6.5.-]
- 116957014: mitochondrial Rho GTPase 1 [K07870; EC 3.6.5.-]
- 116941038: ras-related protein Rab-5A-like [K07887]
- 116941039: ras-related protein Rab5-like isoform X1 [K07887]
- 116948251: ras-related protein Rab-5B-like [K07887]
- 116948277: ras-related protein Rab-5A-like [K07887, K07889]
- 116948263: ras-related protein Rab-5C-like [K07888, K07889]
- 116943972: ras-related protein Rab-5B-like [K07889]
- RAB7A (116952352): ras-related protein Rab-7a [K07897; EC 3.6.5.2]
- 116948331: hypoxia-inducible factor 1-alpha-like isoform X1 [K08268]
- BECN1 (116948655): beclin-1 isoform X1 [K08334]
- 116938086: gamma-aminobutyric acid receptor-associated protein-like 2 [K08341]
- GABARAPL2 (116945934): gamma-aminobutyric acid receptor-associated protein-like 2 isoform X1 [K08341]
- 116957106: gamma-aminobutyric acid receptor-associated protein-like 2 [K08341]
- GABARAP (116958275): gamma-aminobutyric acid receptor-associated protein [K08341]
- 116936825: polyubiquitin isoform X1 [K08770]
- EIF2AK3 (116940536): eukaryotic translation initiation factor 2-alpha kinase 3 isoform X1 [K08860; EC 2.7.11.1]
- 116942493: transcription factor E3 [K09105]
- 116952935: forkhead box protein O3-like [K09408]
- FKBP8 (116954970): peptidyl-prolyl cis-trans isomerase FKBP8 [K09574; EC 5.2.1.8]
- 116944227: microtubule-associated proteins 1A/1B light chain 3A-like [K10435]
- MAP1LC3C (116947078): microtubule-associated proteins 1A/1B light chain 3C [K10435]
- MAP1LC3A (116952085): microtubule-associated proteins 1A/1B light chain 3A isoform X1 [K10435]
- 116954266: microtubule-associated proteins 1A/1B light chain 3B [K10435]
- HUWE1 (116952217): E3 ubiquitin-protein ligase HUWE1 isoform X1 [K10592; EC 2.3.2.26]
- AMFR (116954093): E3 ubiquitin-protein ligase AMFR [K10636; EC 2.3.2.36]
- MARCHF5 (116941241): E3 ubiquitin-protein ligase MARCH5 isoform X1 [K10660; EC 2.3.2.27]
- TOMM40 (116948193): mitochondrial import receptor subunit TOM40 [K11518]
- USP8 (116942116): LOW QUALITY PROTEIN: ubiquitin carboxyl-terminal hydrolase 8-like [K11839; EC 3.4.19.12]
- ARIH1 (116954882): E3 ubiquitin-protein ligase ARIH1 isoform X1 [K11968; EC 2.3.2.31]
- 116942284: transitional endoplasmic reticulum ATPase-like [K13525]
- 116951885: transitional endoplasmic reticulum ATPase [K13525]
- SQSTM1 (116955013): sequestosome-1 [K14381]
- 116958779: BCL2/adenovirus E1B 19 kDa protein-interacting protein 3-like isoform X1 [K15464]
- 116947223: BCL2/adenovirus E1B 19 kDa protein-interacting protein 3-like isoform X1 [K15465]
- PGAM5 (116939233): serine/threonine-protein phosphatase PGAM5, mitochondrial [K15637; EC 3.1.3.16]
- 116955868: mitochondrial ubiquitin ligase activator of nfkb 1-A-like [K15688; EC 2.3.2.27]
- 116955906: mitochondrial ubiquitin ligase activator of nfkb 1-A-like [K15688; EC 2.3.2.27]
- OPA1 (116946939): dynamin-like 120 kDa protein, mitochondrial isoform X1 [K17079; EC 3.6.5.5]
- PHB2 (116946929): prohibitin-2 [K17081]
- TOMM70 (116951861): mitochondrial import receptor subunit TOM70 [K17768]
- TOMM7 (116958109): mitochondrial import receptor subunit TOM7 homolog [K17771]
- 116938638: autophagy-related protein 9A-like isoform X1 [K17907]
- FIS1 (116957864): mitochondrial fission 1 protein [K17969]
- FUNDC1 (116957200): FUN14 domain-containing protein 1 [K17986]
- NBR1 (116954668): next to BRCA1 gene 1 protein [K17987]
- OPTN (116957816): optineurin isoform X1 [K19946]
- RABGEF1 (116950152): rab5 GDP/GTP exchange factor isoform X1 [K20131]
- TBC1D15 (116939876): TBC1 domain family member 15-like isoform X1 [K20168]
- 116950656: uncharacterized protein LOC116950656 isoform X1 [K20168]
- MON1A (116951121): vacuolar fusion protein MON1 homolog A [K20195]
- 116942385: ubiquitin carboxyl-terminal hydrolase 15-like isoform X1 [K21343; EC 3.4.19.12]
- 116947613: ubiquitin carboxyl-terminal hydrolase 15-like isoform X1 [K21343; EC 3.4.19.12]
- TAX1BP1 (116940924): tax1-binding protein 1 homolog B-like isoform X1 [K21347]
- 116949454: vacuolar fusion protein CCZ1 homolog [K27045]
